DNA replication in Parasutterella excrementihominis YIT 11859

Class: Genetic information processing. Proteins placed by automatic annotation (unreviewed entries).

Member: ribonucleoside-diphosphate reductase (EC 1.17.4.1). Genes: HMPREF9439_00015 (F3QGH7), HMPREF9439_00016 (F3QGH8)
  a 2'-deoxyribonucleoside 5'-diphosphate + [thioredoxin]-disulfide + H2O = a ribonucleoside 5'-diphosphate + [thioredoxin]-dithiol [RHEA:23252]
